Organism: Marinomonas profundi. Proteins placed by automatic annotation (unreviewed entries).

Member: chorismate lyase (EC 4.1.3.40). Genes: ubiC (HGG82_06170, A0A847R0T0)
  chorismate = 4-hydroxybenzoate + pyruvate [RHEA:16505]
Member: 4-hydroxybenzoate polyprenyltransferase (EC 2.5.1.39). Genes: ubiA (HGG82_06165, A0A847RAE7)
  all-trans-octaprenyl diphosphate + 4-hydroxybenzoate = 4-hydroxy-3-(all-trans-octaprenyl)benzoate + diphosphate [RHEA:27782]
Member: 2-methoxy-6-polyprenyl-1,4-benzoquinol methylase (EC 2.1.1.201); demethylmenaquinone methyltransferase (EC 2.1.1.163). Genes: ubiE (HGG82_07705, A0A847R1F2)
  a 2-methoxy-6-(all-trans-polyprenyl)benzene-1,4-diol + S-adenosyl-L-methionine = a 5-methoxy-2-methyl-3-(all-trans-polyprenyl)benzene-1,4-diol + S-adenosyl-L-homocysteine + H(+) [RHEA:28286]
  a 2-demethylmenaquinol + S-adenosyl-L-methionine = a menaquinol + S-adenosyl-L-homocysteine + H(+) [RHEA:42640]
Member: 3-demethylubiquinol 3-O-methyltransferase (EC 2.1.1.64); 2-polyprenyl-6-hydroxyphenol methylase (EC 2.1.1.222). Genes: ubiG (HGG82_00405, A0A847QYW3)
  a 3-demethylubiquinol + S-adenosyl-L-methionine = a ubiquinol + S-adenosyl-L-homocysteine + H(+) [RHEA:44380]
  a 3-(all-trans-polyprenyl)benzene-1,2-diol + S-adenosyl-L-methionine = a 2-methoxy-6-(all-trans-polyprenyl)phenol + S-adenosyl-L-homocysteine + H(+) [RHEA:31411]
Member: 3-demethoxyubiquinol 3-hydroxylase (EC 1.14.99.60). Genes: coq7 (HGG82_12195, A0A847R388)
  a 5-methoxy-2-methyl-3-(all-trans-polyprenyl)benzene-1,4-diol + AH2 + O2 = a 3-demethylubiquinol + A + H2O [RHEA:50908]
Other members. Genes: ubiK (HGG82_14210, A0A847QXX6), ubiB (HGG82_07700, A0A847R1B5), HGG82_10875 (A0A847R6K4), ubiJ (HGG82_13155, A0A847R919)

Pathway: ubiquinone biosynthesis (cofactor biosynthesis) in Marinomonas profundi.
